Pathway: IgSF CAM signaling - Buteo buteo (common buzzard)
KEGG pathway bbut04517
Organism: Buteo buteo (common buzzard) (Eukaryotes > Animals > Birds > Accipitriformes)
The steps and any description are KEGG's general ones. This genome's genes are matched to them by orthology.
Only part of this genome's gene assignments is listed here.

Interactions and regulation (reference wiring, genes placed by orthology)
  Key: -> activation, -| inhibition, => induced expression, =| repressed expression, --- binding, -+- dissociation, ..> indirect effect, -/- lost interaction, ... state change.
  NRCAM --- NRCAM
  NRCAM -> the complex of NRP2 + PLXNA4/PLXNA1/PLXNA2; ANK2/ANK3; EZR; KCNQ2/KCNQ3
  ANK2/ANK3 --- SPTBN4 group (SPTBN4, SPTBN5, SPTBN1, SPTAN1, SPTBN2)
  EZR --- ACTG1/ACTB/142039227 [ACTB_G1]
  F11R --- F11R
  F11R -> AFDN; RAPGEF6/RAPGEF2; the complex of PARD3 + PARD6B/PARD6G/PARD6A + PRKCI; TJP2
  RAPGEF6/RAPGEF2 -> RAP1B
  AFDN -> RAP1B
  NFASC --- NRCAM
  CNTN1 --- NRCAM
  GLDN --- NRCAM
  NTN1/NTN3 --- DCC
  DCC -> PTK2; PLCG1/PLCG2/142029347 [PLCG1]
  PTK2 -> FYN/FGR/SRC
  FYN/FGR/SRC -> RHOA
  PLCG1/PLCG2/142029347 [PLCG1] -> D-myo-Inositol 1,4,5-trisphosphate
  NTN1/NTN3 --- the complex of UNC5B group (UNC5B, UNC5C, UNC5D, UNC5A) + DCC
  the complex of UNC5B group + DCC -> PTPN11/142030861 [PTPN11]
  SRC -> the complex of UNC5B group + DCC (phosphorylation)
  PTK2 -> the complex of UNC5B group + DCC (phosphorylation)
  ITGA5/ITGB3 --- F11R
  ITGAL/ITGB2 --- F11R
  JAM2/JAM3 --- JAM2
  JAM2 -> the complex of PARD3 + PARD6B/PARD6G/PARD6A + PRKCI; TJP2
  ITGA4/ITGB1 --- JAM2
  JAM2/JAM3 --- JAM3
  JAM3 -> the complex of PARD3 + PARD6B/PARD6G/PARD6A + PRKCI; TJP2
  CXADR --- JAM3
  ITGB2 --- JAM3
  L1CAM --- L1CAM
  L1CAM -> KDR; FGFR1; the complex of NRP1 + PLXNA4/PLXNA1/PLXNA2; ANK2/ANK3; EZR
  CNTN1 --- L1CAM
  GLDN --- NFASC
  NFASC -> ANK2/ANK3; EZR; SCN8A
  SLIT1/SLIT2 --- ROBO1
  ROBO1 -> ABL1
  ROBO1 -| AKT2/AKT1/AKT3
  ABL1 -| CTNNB1 (phosphorylation)
  AKT2/AKT1/AKT3 -| GSK3B (phosphorylation)
  GSK3B -| CTNNB1 (phosphorylation)
  ROBO3 -> ROBO1
  ITGA5/ITGB3 --- JAM3
  IGSF5 --- IGSF5
  IGSF5 -> MAGI1
  JAM3/142034918 [JAML] --- CXADR
  CXADR -> MPDZ; MAGI1; RAPGEF6
  MAGI1 -> RAP1B
  RAPGEF6 -> RAP1B
  CXADR --- CXADR
  NRCAM --- NFASC
  the complex of CNTNAP1 + CNTN1 --- NFASC
  the complex of WASL + PAK2/PAK3/PAK5 -> ACTG1/ACTB/142039227 [ACTB_G1]
  ESAM --- ESAM
  ESAM -> MAGI1
  CLMP --- CLMP
  142034918 [JAML] --- 142034918 [JAML]
  CXADR --- 142034918 [JAML]
  CNTN1 --- CNTN1
  CNTN1 -> EPB41L3/EPB41L2/EPB41L1; FYN/FGR
  EPB41L3/EPB41L2/EPB41L1 --- SPTAN1/SPTBN2
  NFASC --- CNTN1
  L1CAM --- CNTN1
  NRCAM --- CNTN1
  PTPRZ1 --- CNTN1
  CNTNAP1 -> CNTN1
  SLIT2 --- ROBO1
  ROBO1 -> UNC5B group; CDC42; PXN; GIT1
  UNC5B group -| KDR
  GIT1 -| ARF6
  ARF6 -> RAC1
  PXN -| ARF6
  CDC42 -> BAIAP2
  BAIAP2 -> ACTG1/ACTB/142039227 [ACTB_G1] (indirect effect)
  ITGA4/ITGB1 --- 142034918 [JAML]
  PTPRF --- PTPRF
  PTPRF -> PPFIA1/PPFIA4/PPFIA2; the complex of CASKIN2/CASKIN1 + CASK; TRIO
  PPFIA1/PPFIA4/PPFIA2 -> ERC1; RIMS1; GIT1; GRIP2/GRIP1
  TRIO -> RHOA; RAC1
  LRRC4C --- PTPRF
  NPHS1 --- NPHS1
  NPHS1 -> CD2AP; NCK2; the complex of PARD3 + PARD6B/PARD6G/PARD6A + PRKCI
  NCK2 -> WASL (indirect effect)
  WASL -> ARPC5 group (ARPC5, ARPC5L, ARPC4, ARPC3, ARPC1A, ARPC1B, ACTR3, ACTR3B, ACTR2, ARPC2) (indirect effect)
  ARPC5 group -> ACTG1/ACTB/142039227 [ACTB_G1]
  CD2AP -> NPHS2 (indirect effect)
  NPHS2 -> TRPC6; ACTG1/ACTB/142039227 [ACTB_G1]
  MAGI1/MAGI2 -> ACTG1/ACTB/142039227 [ACTB_G1]
  CTNNB1 --- 142036527 [CDH1]
  MPZ --- MPZ
  MPZ -> 142029502 [PMP2]; PMP22
  RHOA/RAC1 -> PTK2; BCAR1; PXN; MYLK2 group (MYLK2, MYLK, MYLK3, MYLK4, 142035047 [MYLK]) (indirect effect)
  RHOA/RAC1 -> MSN/RDX/EZR; ACTN4/ACTN1
  ACTN4/ACTN1 --- ACTG1/ACTB/142039227 [ACTB_G1]
  MSN/RDX/EZR --- ACTG1/ACTB/142039227 [ACTB_G1]
  PRKCA/PRKCB -> MAPK12 group (MAPK12, MAPK11, MAPK13, MAPK14); MAPK8/MAPK9/142033781 [JNK]; MAPK1 (indirect effect)
  NECTIN3/NECTIN1/NECTIN4 --- NECTIN1
  NECTIN1 -> AFDN
  AFDN -> SSX2IP; ACTN4/ACTN1; SORBS1; VCL; CDC42
  SSX2IP -> ACTG1/ACTB/142039227 [ACTB_G1]
  ACTN4/ACTN1 -> ACTG1/ACTB/142039227 [ACTB_G1]
  CDC42 -> IQGAP1 (indirect effect)
  RAP1B -> IQGAP1 (indirect effect)
  SORBS1 -> ACTG1/ACTB/142039227 [ACTB_G1]
  VCL -> ACTG1/ACTB/142039227 [ACTB_G1]
  GD1b/D-Galactosyl-N-acetyl-D-galactosaminyl-(N-acetylneuraminyl)-D-galactosyl-D-glucosylceramide/N-Acetylneuraminyl-D-galactosyl-N-acetyl-D-galactosaminyl-(N-acetylneuraminyl)-D-galactosyl-D-glucosylceramide --- 142028535 [MAG]
  142028535 [MAG] -> TUBA1B group (TUBA1B, TUBB1, TUBB6, TUBB3, TUBB4B, 142029696 [TUBA], 142030463 [TUBA], 142031344 [TUBA], 142031345 [TUBA], 142032507 [TUBA], 142040974 [TUBA], 142040975 [TUBA], 142041960 [TUBA], 142041963 [TUBA], 142043647 [TUBA], 142026320 [TUBB], 142042472 [TUBB], 142042473 [TUBB])
  142037015 [SLAMF1] --- 142037015 [SLAMF1]
  142037015 [SLAMF1] -> SH2D1A; SH2D1B; PTPN11/142030861 [PTPN11]; INPP5D; CSK
  SH2D1A -> FYN/FGR/LCK
  FYN/FGR/LCK -> PRKCQ; INPP5D (phosphorylation)
  INPP5D -> DOK2 (indirect effect)
  DOK2 -> RASA1 (indirect effect)
  SH2D1B -> FYN/FGR
  FYN/FGR -> PLCG1/PLCG2/142029347 [PLCG1] (phosphorylation)
  PLCG1/PLCG2/142029347 [PLCG1] -> Calcium cation (indirect effect)
  PLCG1/PLCG2/142029347 [PLCG1] -> MAPK1 (indirect effect)
  NECTIN3/NECTIN1/NECTIN4 --- NECTIN3
  NECTIN3 -> AFDN
  NECTIN1/NECTIN4 --- NECTIN4
  NECTIN4 -> AFDN
  CADM4/CADM3/NECTIN1 --- CADM3
  CADM3 -> CASK; MPP3/PALS2; EPB41L3/EPB41L2/EPB41L1
  MPP3/PALS2 -> ACTG1/ACTB/142039227 [ACTB_G1] (indirect effect)
  CASK -> ACTG1/ACTB/142039227 [ACTB_G1] (indirect effect)
  EPB41L3/EPB41L2/EPB41L1 -> ACTG1/ACTB/142039227 [ACTB_G1] (indirect effect)
  CD2 --- 142036382 [CD48]
  142036382 [CD48] -> SH2D1A; SH2D1B; PTPN11/142030861 [PTPN11]; INPP5D; CSK
  GRB2 -> PIK3R1 group (PIK3R1, PIK3R3, PIK3R2, PIK3CD, PIK3CA, PIK3CB) (indirect effect)
  PIK3R1 group -> AKT2/AKT1/AKT3 (indirect effect)
  AKT2/AKT1/AKT3 -| FOXO1 (phosphorylation)
  GRB2 -> INPP5D
  INPP5D -| MAP2K1/MAP2K2; PIK3R1 group; TRAF6 (indirect effect)
  VAV1/VAV3/VAV2 -> PLCG1/PLCG2/142029347 [PLCG1] (indirect effect)
  CD80 --- CD28
  CD28 -> PIK3R1 group; GRB2
  PIK3R1 group -> PDPK1 (indirect effect)
  PDPK1 -> AKT2/AKT1/AKT3 (indirect effect)
  CD86 --- CD28

Genes
  MYLK2 (142027908): myosin-light-chain kinase [K00907; EC 2.7.11.18]
  MYLK (142031409): myosin-light-chain kinase [K00907; EC 2.7.11.18]
  142035047: myosin-light-chain kinase [K00907; EC 2.7.11.18]
  MYLK3 (142036698): myosin-light-chain kinase [K00907; EC 2.7.11.18]
  MYLK4 (142042512): myosin-light-chain kinase [K00907; EC 2.7.11.18]
  PIK3CD (142030878): phosphatidylinositol 4,5-bisphosphate 3-kinase catalytic subunit delta isoform isoform X1 [K00922; EC 2.7.1.153]
  PIK3CA (142032606): phosphatidylinositol 4,5-bisphosphate 3-kinase catalytic subunit alpha isoform [K00922; EC 2.7.1.153]
  PIK3CB (142032803): phosphatidylinositol 4,5-bisphosphate 3-kinase catalytic subunit beta isoform [K00922; EC 2.7.1.153]
  142029347: phosphatidylinositol phospholipase C, gamma-1 [K01116; EC 3.1.4.11]
  PLCG1 (142045636): phosphatidylinositol phospholipase C, gamma-1 [K01116; EC 3.1.4.11]
  CTNNB1 (142043874): catenin beta 1 [K02105]
  PIK3R1 (142026878): phosphatidylinositol 3-kinase regulatory subunit alpha isoform X1 [K02649]
  PIK3R3 (142035176): phosphatidylinositol 3-kinase regulatory subunit gamma isoform X1 [K02649]
  PIK3R2 (142035664): phosphatidylinositol 3-kinase regulatory subunit beta [K02649]
  PRKCA (142038668): protein kinase C alpha type isoform X1 [K02677; EC 2.7.11.13]
  GSK3B (142033878): glycogen synthase kinase 3 beta [K03083; EC 2.7.11.26]
  INPP5D (142032848): phosphatidylinositol-3,4,5-trisphosphate 5-phosphatase 1 [K03084; EC 3.1.3.86]
  TRAF6 (142032331): TNF receptor-associated factor 6 [K03175; EC 2.3.2.27]
  FGA (142031792): fibrinogen alpha chain [K03903]
  FGB (142033747): fibrinogen beta chain [K03904]
  FGG (142033132): fibrinogen gamma chain [K03905]
  PARD3 (142039502): partitioning defective 3 homolog isoform X1 [K04237]
  RASA1 (142026778): Ras GTPase-activating protein 1 [K04352]
  FGFR1 (142038225): fibroblast growth factor receptor 1 [K04362; EC 2.7.10.1]
  GRB2 (142038772): growth factor receptor-bound protein 2 [K04364]
  MAP2K1 (142038822): dual specificity mitogen-activated protein kinase kinase 1 isoform X1 [K04368; EC 2.7.12.2]
  MAP2K2 (142035723): dual specificity mitogen-activated protein kinase kinase 2 isoform X1 [K04369; EC 2.7.12.2]
  MAPK1 (142037300): mitogen-activated protein kinase 1 [K04371; EC 2.7.11.24]
  RAC1 (142045342): Ras-related C3 botulinum toxin substrate 1 [K04392]
  CDC42 (142031011): cell division control protein 42 homolog [K04393]
  PAK2 (142032894): p21-activated kinase 2 [K04410; EC 2.7.11.1]
  MAPK8 (142030202): mitogen-activated protein kinase 8 isoform X1 [K04440; EC 2.7.11.24]
  142033781: mitogen-activated protein kinase 8/9/10 (c-Jun N-terminal kinase) [K04440; EC 2.7.11.24]
  MAPK9 (142044440): mitogen-activated protein kinase 9 isoform X1 [K04440; EC 2.7.11.24]
  MAPK12 (142029835): p38 MAP kinase [K04441; EC 2.7.11.24]
  MAPK11 (142029836): p38 MAP kinase [K04441; EC 2.7.11.24]
  MAPK13 (142043856): p38 MAP kinase [K04441; EC 2.7.11.24]
  MAPK14 (142043857): p38 MAP kinase [K04441; EC 2.7.11.24]
  AKT2 (142027425): RAC-beta serine/threonine-protein kinase [K04456; EC 2.7.11.1]
  AKT1 (142031890): RAC-alpha serine/threonine-protein kinase isoform X1 [K04456; EC 2.7.11.1]
  AKT3 (142038121): RAC-gamma serine/threonine-protein kinase isoform X1 [K04456; EC 2.7.11.1]
  RHOA (142042770): transforming protein RhoA [K04513]
  APP (142033684): amyloid beta A4 protein [K04520]
  IL1RAP (142032693): interleukin 1 receptor accessory protein [K04723]
  SCN8A (142041000): voltage-gated sodium channel type VIII alpha [K04840]
  142041858: potassium voltage-gated channel Shaker-related subfamily A member 1 [K04874]
  142043535: potassium voltage-gated channel Shaker-related subfamily A member 2 [K04875]
  KCNA4 (142039948): potassium voltage-gated channel Shaker-related subfamily A member 4 [K04877]
  142042121: potassium voltage-gated channel Shaker-related subfamily A member 6 [K04879]
  KCNQ2 (142028761): potassium voltage-gated channel KQT-like subfamily member 2 [K04927]
  KCNQ3 (142029546): potassium voltage-gated channel KQT-like subfamily member 3 [K04928]
  TRPC6 (142041339): transient receptor potential cation channel subfamily C member 6 [K04969]
  KDR (142030214): kinase insert domain protein receptor [K05098; EC 2.7.10.1]
  NTRK3 (142038997): neurotrophic tyrosine kinase, receptor type 3 [K05101; EC 2.7.10.1]
  CD80 (142033728): CD80 antigen [K05412]
  CD86 (142034073): CD86 antigen [K05413]
  BAIAP2 (142038628): BAI1-associated protein 2 [K05627]
  MAGI2 (142029764): atrophin-1 interacting protein 1 [K05629]
  MAGI1 (142042858): atrophin-1 interacting protein 3 (BAI1-associated protein 1) [K05631]
  142036527: cadherin 1, type 1, E-cadherin [K05689]
  ACTG1 (142038633): actin, cytoplasmic 2 isoform X1 [K05692]
  142039227: actin beta/gamma 1 [K05692]
  ACTB (142045109): actin, cytoplasmic 1 isoform X1 [K05692]
  PTPRF (142036137): receptor-type tyrosine-protein phosphatase F [K05695; EC 3.1.3.48]
  ACTN4 (142027277): actinin alpha 1/4 [K05699]
  ACTN1 (142032183): actinin alpha 1/4 [K05699]
  VCL (142030137): vinculin isoform X1 [K05700]
  AFDN (142038199): afadin [K05702]
  FYN (142039822): tyrosine-protein kinase Fyn [K05703; EC 2.7.10.2]
  FGR (142040171): tyrosine-protein kinase Fyn [K05703; EC 2.7.10.2]
  SRC (142025649): proto-oncogene tyrosine-protein kinase Src isoform X1 [K05704; EC 2.7.10.2]
  ITGAL (142026042): integrin alpha L [K05718]
  ITGB1 (142039562): integrin beta-1 isoform X1 [K05719]
  PTK2 (142029328): focal adhesion kinase 1 [K05725; EC 2.7.10.2]
  BCAR1 (142036783): breast cancer anti-estrogen resistance 1 [K05726]
  CSK (142039223): C-terminal Src kinase [K05728; EC 2.7.10.4]
  VAV1 (142029956): guanine nucleotide exchange factor VAV [K05730]
  VAV3 (142035986): guanine nucleotide exchange factor VAV [K05730]
  VAV2 (142043557): guanine nucleotide exchange factor VAV [K05730]
  PAK3 (142043118): p21-activated kinase 3 [K05733; EC 2.7.11.1]
  PAK5 (142034358): p21-activated kinase 5 [K05736; EC 2.7.11.1]
  GIT1 (142033112): ARF GTPase-activating protein GIT1 isoform X1 [K05737]
  ARPC5 (142035939): actin-related protein 2/3 complex subunit 5 [K05754]
  ARPC5L (142043837): actin-related protein 2/3 complex subunit 5-like protein [K05754]
  ARPC4 (142042827): actin-related protein 2/3 complex subunit 4 [K05755]
  ARPC3 (142037208): actin-related protein 2/3 complex subunit 3 [K05756]
  ARPC1A (142045336): actin-related protein 2/3 complex subunit 1A [K05757]
  ARPC1B (142045441): actin-related protein 2/3 complex subunit 1B [K05757]
  ARPC2 (142031370): actin-related protein 2/3 complex subunit 2 [K05758]
  PXN (142037388): paxillin [K05760]
  RDX (142041308): radixin [K05762]
  MSN (142043414): moesin [K05763]
  LYN (142029055): tyrosine-protein kinase Lyn [K05854; EC 2.7.10.2]
  LCK (142040619): lymphocyte cell-specific protein tyrosine kinase [K05856; EC 2.7.10.2]
  PLCG2 (142036604): phosphatidylinositol phospholipase C, gamma-2 [K05859; EC 3.1.4.11]
  PRKCI (142032590): protein kinase C iota type isoform X1 [K06069; EC 2.7.11.13]
  NECTIN1 (142034206): poliovirus receptor-related protein 1 [K06081]
  SSX2IP (142035481): synovial sarcoma, X breakpoint 2 interacting protein [K06085]
  SORBS1 (142030162): sorbin and SH3 domain containing protein 1 [K06086]
  F11R (142036916): junctional adhesion molecule 1 [K06089]
  PARD6B (142026316): partitioning defective 6 homolog beta [K06093]
  PARD6G (142028887): partitioning defective 6 homolog gamma [K06093]
  PARD6A (142036856): partitioning defective 6 homolog alpha [K06093]
  MPDZ (142027322): multiple PDZ domain protein [K06095]
  TJP2 (142027227): tight junction protein 2 [K06098]
  CASK (142033579): calcium/calmodulin-dependent serine protein kinase [K06103; EC 2.7.11.1]
  SPTAN1 (142043953): spectrin alpha chain, non-erythrocytic 1 isoform X1 [K06114]
  SPTBN4 (142027173): spectrin beta chain, non-erythrocytic 4 [K06115]
  SPTBN5 (142032246): spectrin beta chain, non-erythrocytic 5 [K06115]
  SPTBN1 (142034316): spectrin beta chain, non-erythrocytic 1 isoform X1 [K06115]
  PDPK1 (142045375): 3-phosphoinositide-dependent protein kinase 1 isoform X1 [K06276; EC 2.7.11.1]
  CD2 (142034034): T-cell surface glycoprotein CD2 [K06449]
  ITGB2 (142031025): integrin beta 2 [K06464]
  CD28 (142031624): CD28 antigen [K06470]
  142036382: CD48 antigen [K06479]
  ITGA4 (142031219): LOW QUALITY PROTEIN: integrin alpha-4 [K06483]
  ITGA5 (142041018): integrin alpha-5 isoform X1 [K06484]
  NCAM2 (142033691): neural cell adhesion molecule [K06491]
  NCAM1 (142034237): neural cell adhesion molecule [K06491]
  ITGB3 (142034640): integrin beta-3 isoform X1 [K06493]
  142037015: signaling lymphocytic activation molecule family member 1 [K06536]
  L1CAM (142025852): L1 cell adhesion molecule [K06550]
  142030577: C-type lectin domain family 4 member L/M [K06563]
  NECTIN3 (142033770): poliovirus receptor-related protein 3 [K06592]
  NECTIN4 (142036917): poliovirus receptor-related 4 [K06593]
  ABL1 (142044022): abelson tyrosine-protein kinase 1 [K06619; EC 2.7.10.2]
  NRP1 (142039546): neuropilin 1 [K06724]
  JAM2 (142033687): junctional adhesion molecule 2 [K06735]
  ROBO1 (142033712): roundabout, axon guidance receptor 1 [K06753]
  ROBO3 (142034192): roundabout, axon guidance receptor 3 [K06755]
  NRCAM (142045491): neuronal cell adhesion molecule [K06756]
  NFASC (142043645): neurofascin [K06757]
  CNTN1 (142045484): contactin 1 [K06759]
  DCC (142027018): deleted in colorectal carcinoma [K06765]
  MPZ (142036291): myelin protein zero [K06770]
  142028535: myelin associated glycoprotein [K06771]
  CADM3 (142036884): cell adhesion molecule 3 [K06780]
  CADM4 (142025984): cell adhesion molecule 4 [K06783]
  JAM3 (142034145): junctional adhesion molecule 3 [K06785]
  IGSF5 (142034007): junctional adhesion molecule 4 [K06786]
  ESAM (142034185): endothelial cell adhesion molecule [K06787]
  CXADR (142033700): coxsackievirus and adenovirus receptor [K06788]
  CLMP (142034133): adipocyte-specific adhesion molecule [K06789]
  NRP2 (142031196): neuropilin-2 isoform X1 [K06819]
  PLXNA4 (142029701): plexin A [K06820]
  PLXNA1 (142042805): plexin A [K06820]
  PLXNA2 (142043494): plexin A [K06820]
  SLIT1 (142030286): slit 1 [K06838]
  SLIT2 (142029237): slit 2 [K06839]
  NTN1 (142038912): netrin 1 [K06843]
  NTN3 (142045622): netrin 1 [K06843]
  FOXO1 (142039596): forkhead box protein O1 [K07201]
  142030861: tyrosine-protein phosphatase non-receptor type 11 [K07293; EC 3.1.3.48]
  PTPN11 (142037148): tyrosine-protein phosphatase non-receptor type 11 [K07293; EC 3.1.3.48]
  142029696: tubulin alpha [K07374]
  142030463: tubulin alpha [K07374]
  142031344: tubulin alpha [K07374]
  142031345: tubulin alpha [K07374]
  142032507: tubulin alpha [K07374]
  142040974: tubulin alpha [K07374]
  142040975: tubulin alpha [K07374]
  TUBA1B (142040976): tubulin alpha-1B chain [K07374]
  142041960: tubulin alpha [K07374]
  142041963: tubulin alpha [K07374]
  142043647: tubulin alpha [K07374]
  142026320: tubulin beta [K07375]
  TUBB1 (142026796): tubulin beta [K07375]
  TUBB6 (142028931): tubulin beta [K07375]
  TUBB3 (142036194): tubulin beta [K07375]
  142042472: tubulin beta [K07375]
  142042473: tubulin beta [K07375]
  TUBB4B (142043617): tubulin beta [K07375]
  NLGN1 (142032601): neuroligin [K07378]
  NLGN2 (142037724): neuroligin [K07378]
  NLGN3 (142043209): neuroligin [K07378]
  NLGN4X (142044656): neuroligin [K07378]
  CNTNAP1 (142034813): contactin associated protein 1 [K07379]
  UNC5B (142030014): netrin receptor unc-5 [K07521]
  UNC5C (142032294): netrin receptor unc-5 [K07521]
  UNC5D (142037709): netrin receptor unc-5 [K07521]
  UNC5A (142044278): netrin receptor unc-5 [K07521]
  LRRC4C (142032474): netrin-G1 ligand [K07523]
  RAP1B (142045020): Ras-related protein Rap-1B [K07836]
  ARF6 (142031776): ADP-ribosylation factor 6 [K07941]
  SH2D1B (142034047): SH2 domain-containing protein 1B [K07989]
  SH2D1A (142043122): SH2 domain-containing protein 1A [K07990]
  EZR (142034489): ezrin [K08007]
  RAPGEF2 (142031515): Rap guanine nucleotide exchange factor 2 [K08018]
  RAPGEF6 (142044168): Rap guanine nucleotide exchange factor 6 [K08020]
  PTPRZ1 (142029854): receptor-type tyrosine-protein phosphatase zeta [K08114; EC 3.1.3.48]
  TRIO (142042359): triple functional domain protein [K08810; EC 2.7.11.1]
  ANK2 (142035530): ankyrin-2 isoform X1 [K09255]
  ANK3 (142030078): ankyrin-3 [K09259]
  MYH10 (142038908): myosin-10 [K10352]
  MYH9 (142042016): myosin-9 [K10352]
  MYH11 (142045449): myosin-11 isoform X1 [K10352]
  MYL6 (142041085): myosin light chain 6 [K12751]
  MYL9 (142045034): myosin regulatory light polypeptide 9 [K12755]
  142028963: myosin regulatory light chain 12 [K12757]
  MYL12B (142028964): myosin regulatory light chain 12 [K12757]
  CD2AP (142040783): CD2-associated protein [K13738]
  RIMS1 (142039688): regulating synaptic membrane exocytosis protein 1 [K15291]
  ERC1 (142041884): ELKS/RAB6-interacting/CAST family member 1 [K16072]
  CRTAM (142034880): cytotoxic and regulatory T-cell molecule [K16361]
  GLDN (142039078): gliomedin [K16364]
  IQGAP1 (142038881): Ras GTPase-activating-like protein IQGAP1 [K16848]
  ACTR2 (142034397): actin-related protein 2 isoform X1 [K17260]
  PRKCQ (142029710): novel protein kinase C theta type [K18052; EC 2.7.11.13]
  NPHS2 (142035905): podocin [K18268]
  ACTR3 (142031440): actin-related protein 3 [K18584]
  ACTR3B (142039082): actin-related protein 3B isoform X1 [K18584]
  PMP22 (142038916): peripheral myelin protein 22 [K19289]
  PRKCB (142045152): protein kinase C beta type isoform X1 [K19662; EC 2.7.11.13]
  NCK2 (142044644): cytoplasmic protein NCK2 isoform X1 [K19862]
  MTSS1 (142029300): metastasis suppressor protein 1 [K20128]
  MTSS2 (142036801): metastasis suppressor protein 1 [K20128]
  DOK2 (142037634): docking protein 2 [K20234]
  GRIP2 (142042883): glutamate receptor-interacting protein [K20251]
  GRIP1 (142044910): glutamate receptor-interacting protein [K20251]
  CASKIN2 (142038774): CASK-interacting protein [K21952]
  CASKIN1 (142045120): CASK-interacting protein [K21952]
  WASL (142029845): actin nucleation-promoting factor WASL isoform X1 [K23612]
  SPTBN2 (142025692): spectrin beta chain, non-erythrocytic 2 [K23932]
  EPB41L3 (142028957): band 4.1-like protein 1/2/3 [K23961]
  EPB41L2 (142034431): band 4.1-like protein 1/2/3 [K23961]
  EPB41L1 (142045117): band 4.1-like protein 1/2/3 [K23961]
  MPP3 (142034838): MAGUK p55 subfamily member 3 [K24049]
  NPHS1 (142026001): nephrin [K24496]
  142029502: myelin P2 protein [K24977]
  SLITRK1 (142039409): SLIT and NTRK-like protein 1 [K25832]
  SLITRK2 (142043049): SLIT and NTRK-like protein 2 [K25833]
  SLITRK3 (142032575): SLIT and NTRK-like protein 3 [K25834]
  SLITRK6 (142039406): SLIT and NTRK-like protein 6 [K25837]
  PPFIA1 (142040404): liprin-alpha [K26226]
  PPFIA4 (142043622): liprin-alpha [K26226]
  PPFIA2 (142044862): liprin-alpha [K26226]
  142034918: junctional adhesion molecule-like [K28137]
  PALS2 (142041754): MAGUK p55 subfamily member 6 [K28619]
